DUMP biosynthesis in Furnarius figulus

Class: Pyrimidine metabolism. Proteins placed by automatic annotation (unreviewed entries).

Sub-pathway: dUMP from dCTP (dUTP route)
Step 2 of 2: dUTP diphosphatase (EC 3.6.1.23). Genes: Dut (FURFIG_R01017, A0A7K5AW32)
  dUTP + H2O = dUMP + diphosphate + H(+) [RHEA:10248]
